# CD28
Organism: Macaca mulatta

Receptors in cell-cell communication lists:
1. CD80: listed by ConnectomeDB2025; inferred from the human pair; PMID 17953528
2. CD86: listed by ConnectomeDB2025; inferred from the human pair; PMID 7534620